Arginine and proline metabolism in Ralstonia sp 5 7 47FAA
Subsystem of AGORA2 Ralstonia sp 5 7 47FAA, a genome-scale metabolic model of Ralstonia sp 5 7 47FAA, version 2.01. It holds 24 reactions and 37 genes.

1. 5-deoxyadenosine nuclosidase
   5-Deoxyadenosine + H2O → 5-deoxyribose + Adenine  (cytosol)

2. N-acetylornithine carbamoyltransferase, EC 2.1.3.9
   N(2)-acetyl-L-ornithine + Carbamoyl phosphate → N-Acetyl-L-citrulline + phosphate  (cytosol)
   Genes: 658664.3.peg.2842

3. Trans-aconitate methyltransferase, EC 2.1.1.144
   trans-Aconitate + S-Adenosyl-L-methionine → E-3-carboxy-2-pentenedioate 6-methyl ester + S-Adenosyl-L-homocysteine  (cytosol)
   Genes: 658664.3.peg.1919

4. acetylornithine transaminase, EC 2.6.1.11
   N(2)-acetyl-L-ornithine + 2-Oxoglutarate ⇌ 2-acetamido-5-oxopentanoate + L-glutamate  (cytosol)
   Genes: 658664.3.1736_7.peg or 658664.3.1922_7.peg

5. glutamate 5-kinase, EC 2.7.2.11
   ATP + L-glutamate → ADP + L-Glutamate 5-phosphate  (cytosol)
   Genes: 658664.3.4536.peg

6. Glutamate-5-semialdehyde dehydrogenase, reversible, EC 1.2.1.41
   L-Glutamate 5-phosphate + H+ + NADPH ⇌ L-Glutamate 5-semialdehyde + NADP+ + phosphate  (cytosol)
   Genes: 658664.3.2720.peg

7. ornithine transacetylase, EC 2.3.1.35
   N(2)-acetyl-L-ornithine + L-glutamate ⇌ N-acetyl-L-glutamate(2-) + Ornithine  (cytosol)
   Genes: 658664.3.4105_17.peg or 658664.3.4488_17.peg

8. acetylglutamate kinase, EC 2.7.2.8
   N-acetyl-L-glutamate(2-) + ATP → N-acetyl-L-gamma-glutamyl phosphate(3-) + ADP  (cytosol)
   Genes: 658664.3.4522_19_1.peg

9. ornithine transaminase, EC 2.6.1.13
   2-Oxoglutarate + Ornithine → L-Glutamate 5-semialdehyde + L-glutamate  (cytosol)
   Genes: 658664.3.peg.1727

10. Adenosylmethionine Decarboxylase, EC 4.1.1.50
   S-Adenosyl-L-methionine + H+ ⇌ S-Adenosylmethioninamine + CO2  (cytosol)
   Genes: 658664.3.peg.1009

11. allophanate hydrolase, EC 3.5.1.54
   Allophanate + H2O + 3 H+ → 2 CO2 + 2 Ammonium  (cytosol)
   Genes: 658664.3.peg.3228 and 658664.3.peg.3229

12. arginine decarboxylase, EC 4.1.1.19
   L-arginine + H+ → agmatinium(2+) + CO2  (cytosol)
   Genes: 658664.3.peg.3028

13. L-Erythro-4-Hydroxyglutamate:2-Oxoglutarate Aminotransferase, EC 2.6.1.1
   2-Oxoglutarate + erythro-4-hydroxy-L-glutamate(1-) → 4-hydroxy-2-oxoglutarate(2-) + L-glutamate  (cytosol)
   Genes: 658664.3.peg.127 or 658664.3.peg.1927 or 658664.3.peg.2113 or 658664.3.peg.2253 or 658664.3.peg.2546 or 658664.3.peg.3359 or 658664.3.peg.3683 or 658664.3.peg.4051 or 658664.3.peg.545 or 658664.3.peg.853

14. 2-dehydro-3-deoxy-phosphogluconate aldolase, EC 4.1.2.14
   4-hydroxy-2-oxoglutarate(2-) ⇌ glyoxylate + Pyruvate  (cytosol)
   Genes: 658664.3.peg.941

15. methylthioadenosine nucleosidase, EC 3.2.2.16
   5-Methylthioadenosine + H2O → 5-Methylthio-D-ribose + Adenine  (cytosol)
   Genes: 658664.3.peg.131

16. L-ProlineNADP+ 5-oxidoreductase, EC 1.5.1.2
   NADP+ + L-proline ⇌ 1-Pyrroline-5-carboxylate + 2 H+ + NADPH  (cytosol)
   Genes: 658664.3.peg.2753

17. L-Proline,2-oxoglutarate:oxygen oxidoreductase (4-hydroxylating), EC 1.14.11.2
   2-Oxoglutarate + O2 + L-proline → trans-4-hydroxy-L-proline + CO2 + Succinate  (cytosol)
   Genes: 658664.3.peg.4541

18. Proline dehydrogenase (trans-4-Hydroxy-L-proline), EC 1.5.99.8
   trans-4-hydroxy-L-proline + FAD ⇌ L-1-Pyrroline-3-hydroxy-5-carboxylate + FADH2 + H+  (cytosol)
   Genes: 658664.3.peg.2045

19. L-ProlineNAD+ 5-Oxidoreductase, EC 1.5.1.2, 1.5.99.8
   NAD+ + L-proline → 1-Pyrroline-5-carboxylate + 2 H+ + NADH  (cytosol)
   Genes: 658664.3.peg.2753

20. Proline Dehydrogenase, EC 1.5.-.-, 1.5.99.8
   FAD + L-proline → 1-Pyrroline-5-carboxylate + FADH2 + H+  (cytosol)
   Genes: 658664.3.peg.2045

21. Succinylornithine transaminase, EC 2.6.1.81
   2-Oxoglutarate + N2-Succinyl-L-ornithine → L-glutamate + N2-Succinyl-L-glutamate 5-semialdehyde  (cytosol)
   Genes: 658664.3.peg.1727

22. Spermidine acetyltransferase, EC 2.3.1.57
   Acetyl-CoA + Spermidine → N(1)-acetylspermidinium(2+) + CoA + H+  (cytosol)
   Genes: 658664.3.peg.861

23. Spermidine acetyltransferase (N8), EC 2.3.1.57, 2.6.1.29
   Acetyl-CoA + Spermidine → CoA + H+ + N(8)-acetylspermidinium(2+)  (cytosol)
   Genes: 658664.3.peg.861

24. urease, EC 3.5.1.5
   H2O + 2 H+ + Urea → CO2 + 2 Ammonium  (cytosol)
   Genes: 658664.3.peg.3336 and 658664.3.peg.3337 and 658664.3.peg.3339 and 658664.3.peg.3340 and 658664.3.peg.3341 and 658664.3.peg.3342 and 658664.3.peg.3343

Genes: 658664.3.4522_19_1.peg, 658664.3.peg.2842, 658664.3.peg.1919, 658664.3.1736_7.peg, 658664.3.1922_7.peg, 658664.3.peg.1009, 658664.3.peg.3228, 658664.3.peg.3229, 658664.3.peg.3028, 658664.3.peg.941, 658664.3.peg.127, 658664.3.peg.1927, 658664.3.peg.2113, 658664.3.peg.2253, 658664.3.peg.2546, 658664.3.peg.3359, 658664.3.peg.3683, 658664.3.peg.4051, 658664.3.peg.545, 658664.3.peg.853, 658664.3.2720.peg, 658664.3.4536.peg, 658664.3.peg.131, 658664.3.peg.1727, 658664.3.4105_17.peg, 658664.3.4488_17.peg, 658664.3.peg.2753, 658664.3.peg.4541, 658664.3.peg.2045, 658664.3.peg.861, 658664.3.peg.3336, 658664.3.peg.3337, 658664.3.peg.3339, 658664.3.peg.3340, 658664.3.peg.3341, 658664.3.peg.3342, 658664.3.peg.3343